L-alanine degradation via transaminase pathway in Cytospora schulzeri

Class: Amino-acid degradation. Proteins placed by automatic annotation (unreviewed entries).

Other members. Genes: VMCG_03142 (A0A423WYA0)
